UDP-N-acetyl-alpha-D-glucosamine biosynthesis in Echinostoma caproni

Class: Nucleotide-sugar biosynthesis. Proteins placed by automatic annotation (unreviewed entries).

Sub-pathway: N-acetyl-alpha-D-glucosamine 1-phosphate from alpha-D-glucosamine 6-phosphate (route I)
Step 1 of 2: glucosamine-phosphate N-acetyltransferase (EC 2.3.1.4). Genes: ECPE_LOCUS6819 (A0A3P8HA51)
  D-glucosamine 6-phosphate + acetyl-CoA = N-acetyl-D-glucosamine 6-phosphate + CoA + H(+) [RHEA:10292]
